EMBL GEMs Moritella viscosa: Murein Biosynthesis
Organism: Moritella viscosa
12 reactions and 7 genes.
The model file names no subsystems; reactions are grouped by the subsystem or pathway that their identifiers have in BiGG, VMH, KEGG or MetaCyc, so a group may be only a fragment of its pathway.

1. Murein D,D-carboxypeptidase (murein5p3p) (periplasm) (MDDCP5pp), EC 3.4.16.4
   H2O + Two linked disacharide pentapeptide and tripeptide murein units (uncrosslinked, middle of chain) => D-Alanine + Two linked disacharide tetrapeptide and tripeptide murein units (uncrosslinked, middle of chain)  (periplasm)
   Genes: WP_045109026.1 or WP_045112473.1

2. Murein polymerizing transglycosylase (MPTG)
   2 Undecaprenyl-diphospho-N-acetylmuramoyl-(N-acetylglucosamine)-L-ala-D-glu-meso-2,6-diaminopimeloyl-D-ala-D-ala [cytosol] => 2 H+ [cytosol] + 2 Undecaprenyl diphosphate [cytosol] + Two linked disacharide pentapeptide murein units (uncrosslinked, middle of chain) [periplasm]
   Genes: WP_045111561.1 or WP_045112697.1 or (murJ and WP_045111561.1) or (murJ and WP_045112697.1)

3. Murein crosslinking transpeptidase 1A:(A2pm->D-ala) (periplasm) (MCTP1App)
   Two linked disacharide pentapeptide murein units (uncrosslinked, middle of chain) => D-Alanine + Two disacharide linked murein units, pentapeptide crosslinked tetrapeptide (A2pm->D-ala) (middle of chain)  (periplasm)
   Genes: WP_045111561.1 or BT797_RS12505 or mrdA or WP_045112697.1

4. Murein D,D-carboxypeptidase (murein5px4p) (periplasm) (MDDCP1pp), EC 3.4.16.4
   H2O + Two disacharide linked murein units, pentapeptide crosslinked tetrapeptide (A2pm->D-ala) (middle of chain) => D-Alanine + Two disacharide linked murein units, tetrapeptide corsslinked tetrapeptide (A2pm->D-ala) (middle of chain)  (periplasm)
   Genes: WP_045109026.1 or WP_045112473.1

5. Murein L,D-carboxypeptidase (murein5px4p) (periplasm) (MLDCP1App), EC 3.4.17.13
   H2O + Two disacharide linked murein units, pentapeptide crosslinked tetrapeptide (A2pm->D-ala) (middle of chain) => D-Alanyl-D-alanine + Two disacharide linked murein units, tripeptide crosslinked tetrapeptide (A2pm->D-ala) (middle of chain)  (periplasm)

6. Murein crosslinking transpeptidase 1B:(A2pm->A2pm) (periplasm) (MCTP1Bpp)
   Two linked disacharide pentapeptide murein units (uncrosslinked, middle of chain) => D-Alanyl-D-alanine + Two disacharide linked murein units, pentapeptide corsslinked tripeptide (A2pm->A2pm) (middle of chain)  (periplasm)
   Genes: WP_045111561.1 or WP_045112697.1

7. Murein L,D-carboxypeptidase (murein5px3p) (periplasm) (MLDCP3App), EC 3.4.17.13
   H2O + Two disacharide linked murein units, pentapeptide corsslinked tripeptide (A2pm->A2pm) (middle of chain) => D-Alanyl-D-alanine + Two disacharide linked murein units, tripeptide crosslinked tripeptide (A2pm->A2pm) (middle of chain)  (periplasm)

8. Murein D,D-carboxypeptidase (murein5p5p) (periplasm) (MDDCP3pp), EC 3.4.16.4
   H2O + Two linked disacharide pentapeptide murein units (uncrosslinked, middle of chain) => D-Alanine + Two linked disacharide pentapeptide and tetrapeptide murein units (uncrosslinked, middle of chain)  (periplasm)
   Genes: WP_045109026.1 or WP_045112473.1

9. Murein D,D-carboxypeptidase (murein5p4p) (periplasm) (MDDCP4pp), EC 3.4.16.4
   H2O + Two linked disacharide pentapeptide and tetrapeptide murein units (uncrosslinked, middle of chain) => D-Alanine + Two linked disacharide tetrapeptide murein units (uncrosslinked, middle of chain)  (periplasm)
   Genes: WP_045109026.1 or WP_045112473.1

10. Murein polymerizing transglycosylase 2 (three linked units) (MPTG2)
   Undecaprenyl-diphospho-N-acetylmuramoyl-(N-acetylglucosamine)-L-ala-D-glu-meso-2,6-diaminopimeloyl-D-ala-D-ala [cytosol] + Two linked disacharide pentapeptide murein units (uncrosslinked, middle of chain) [periplasm] => H+ [cytosol] + Undecaprenyl diphosphate [cytosol] + Three linked disacharide pentapeptide murein units (uncrosslinked, middle of chain) [periplasm]
   Genes: WP_045111561.1 or WP_045112697.1 or (murJ and WP_045111561.1) or (murJ and WP_045112697.1)

11. Murein crosslinking transpeptidase 1A:(A2pm->D-ala) (periplasm) (MCTP2App)
   Three linked disacharide pentapeptide murein units (uncrosslinked, middle of chain) => 2 D-Alanine + Three disacharide linked murein units (pentapeptide crosslinked tetrapeptide (A2pm->D-ala) tetrapeptide corsslinked tetrapeptide (A2pm->D-ala)) (middle of chain)  (periplasm)
   Genes: WP_045111561.1 or BT797_RS12505 or mrdA or WP_045112697.1

12. Murein D,D-carboxypeptidase (murein5px4px4p) (periplasm) (MDDCP2pp), EC 3.4.16.4
   H2O + Three disacharide linked murein units (pentapeptide crosslinked tetrapeptide (A2pm->D-ala) tetrapeptide corsslinked tetrapeptide (A2pm->D-ala)) (middle of chain) => D-Alanine + Three disacharide linked murein units (tetrapeptide crosslinked tetrapeptide (A2pm->D-ala) & tetrapeptide corsslinked tetrapeptide (A2pm->D-ala)) (middle of chain)  (periplasm)
   Genes: WP_045109026.1 or WP_045112473.1